Glycerolipid metabolism in Mola mola

Class: Lipid metabolism. Proteins placed by automatic annotation (unreviewed entries).

Member: diacylglycerol kinase (ATP) (EC 2.7.1.107). Genes: ENSMMOG00000006966.1 (A0A3Q3VZP5), ENSMMOG00000009571.1 (A0A3Q4B4I1)
  a 1,2-diacyl-sn-glycerol + ATP = a 1,2-diacyl-sn-glycero-3-phosphate + ADP + H(+) [RHEA:10272]
  1,2-di-(9Z-octadecenoyl)-sn-glycerol + ATP = 1,2-di-(9Z-octadecenoyl)-sn-glycero-3-phosphate + ADP + H(+) [RHEA:40327]
Member: diacylglycerol kinase (ATP) (EC 2.7.1.107); acylglycerol kinase (EC 2.7.1.94); ceramide kinase (EC 2.7.1.138). Genes: ENSMMOG00000000588.1 (A0A3Q4A9Y4)
  a 1,2-diacyl-sn-glycerol + ATP = a 1,2-diacyl-sn-glycero-3-phosphate + ADP + H(+) [RHEA:10272]
  1,2-di-(9Z-octadecenoyl)-sn-glycerol + ATP = 1,2-di-(9Z-octadecenoyl)-sn-glycero-3-phosphate + ADP + H(+) [RHEA:40327]
  a 2-acylglycerol + ATP = a 2-acyl-sn-glycerol 3-phosphate + ADP + H(+) [RHEA:39847]
  1-(9Z-octadecenoyl)-sn-glycerol + ATP = 1-(9Z-octadecenoyl)-sn-glycero-3-phosphate + ADP + H(+) [RHEA:41079]
  a 1-acyl-sn-glycerol + ATP = a 1-acyl-sn-glycero-3-phosphate + ADP + H(+) [RHEA:33747]
  1-(5Z,8Z,11Z,14Z-eicosatetraenoyl)-sn-glycerol + ATP = 1-(5Z,8Z,11Z,14Z-eicosatetraenoyl)-sn-glycero-3-phosphate + ADP + H(+) [RHEA:43328]
  1-hexadecanoyl-sn-glycerol + ATP = 1-hexadecanoyl-sn-glycero-3-phosphate + ADP + H(+) [RHEA:43308]
  N-(hexanoyl)sphing-4-enine + ATP = N-hexanoylsphing-4-enine 1-phosphate + ADP + H(+) [RHEA:43312]
  2-(5Z,8Z,11Z,14Z-eicosatetraenoyl)-glycerol + ATP = 2-(5Z,8Z,11Z,14Z-eicosatetraenoyl)-sn-glycero-3-phosphate + ADP + H(+) [RHEA:43316]
  a monoacylglycerol + ATP = a monoacyl-sn-glycero-3-phosphate + ADP + H(+) [RHEA:19293]
  an N-acylsphing-4-enine + ATP = an N-acylsphing-4-enine 1-phosphate + ADP + H(+) [RHEA:17929]
Member: diacylglycerol kinase (ATP) (EC 2.7.1.107). Genes: ENSMMOG00000018315.1 (A0A3Q3X775)
  a 1,2-diacyl-sn-glycerol + ATP = a 1,2-diacyl-sn-glycero-3-phosphate + ADP + H(+) [RHEA:10272]
  1,2-di-(9Z-octadecenoyl)-sn-glycerol + ATP = 1,2-di-(9Z-octadecenoyl)-sn-glycero-3-phosphate + ADP + H(+) [RHEA:40327]
  1-octadecanoyl-2-(5Z,8Z,11Z,14Z-eicosatetraenoyl)-sn-glycerol + ATP = 1-octadecanoyl-2-(5Z,8Z,11Z,14Z-eicosatetraenoyl)-sn-glycero-3-phosphate + ADP + H(+) [RHEA:40323]
Member: diacylglycerol kinase (ATP) (EC 2.7.1.107); alkylglycerol kinase (EC 2.7.1.93). Genes: ENSMMOG00000017322.1 (A0A3Q3XHS0)
  a 1,2-diacyl-sn-glycerol + ATP = a 1,2-diacyl-sn-glycero-3-phosphate + ADP + H(+) [RHEA:10272]
  1,2-di-(9Z-octadecenoyl)-sn-glycerol + ATP = 1,2-di-(9Z-octadecenoyl)-sn-glycero-3-phosphate + ADP + H(+) [RHEA:40327]
  1-octadecanoyl-2-(5Z,8Z,11Z,14Z-eicosatetraenoyl)-sn-glycerol + ATP = 1-octadecanoyl-2-(5Z,8Z,11Z,14Z-eicosatetraenoyl)-sn-glycero-3-phosphate + ADP + H(+) [RHEA:40323]
  1,2-didecanoyl-sn-glycerol + ATP = 1,2-didecanoyl-sn-glycero-3-phosphate + ADP + H(+) [RHEA:43428]
  1-O-alkyl-2-acyl-sn-glycerol + ATP = 1-O-alkyl-2-acyl-sn-glycero-3-phosphate + ADP + H(+) [RHEA:44072]
  1-O-hexadecyl-sn-glycerol + ATP = 1-O-hexadecyl-sn-glycero-3-phosphate + ADP + H(+) [RHEA:41672]
  1-O-hexadecyl-2-acetyl-sn-glycerol + ATP = 1-O-hexadecyl-2-acetyl-sn-glycero-3-phosphate + ADP + H(+) [RHEA:41676]
  a 1-O-alkyl-sn-glycerol + ATP = a 1-O-alkyl-sn-glycero-3-phosphate + ADP + H(+) [RHEA:16937]
  1-O-hexadecyl-2-(5Z,8Z,11Z,14Z-eicosatetraenoyl)-sn-glycerol + ATP = 1-O-hexadecyl-2-(5Z,8Z,11Z,14Z-eicosatetraenoyl)-sn-glycero-3-phosphate + ADP + H(+) [RHEA:40403]
  1-hexadecanoyl-2-(9Z-octadecenoyl)-sn-glycerol + ATP = 1-hexadecanoyl-2-(9Z-octadecenoyl)-sn-glycero-3-phosphate + ADP + H(+) [RHEA:43416]
  1-O-hexadecyl-2-(9Z-octadecenoyl)-sn-glycerol + ATP = 1-O-hexadecyl-2-(9Z-octadecenoyl)-sn-glycero-3-phosphate + ADP + H(+) [RHEA:40407]
  1,2-dihexadecanoyl-sn-glycerol + ATP = 1,2-dihexadecanoyl-sn-glycero-3-phosphate + ADP + H(+) [RHEA:63324]
  2-(9Z-octadecenoyl)-glycerol + ATP = 2-(9Z-octadecenoyl)-sn-glycero-3-phosphate + ADP + H(+) [RHEA:63328]
Member: retinol O-fatty-acyltransferase (EC 2.3.1.76); diacylglycerol O-acyltransferase (EC 2.3.1.20). Genes: ENSMMOG00000003317.1 (A0A3Q4AJ00)
  hexadecan-1-ol + hexadecanoyl-CoA = hexadecyl hexadecanoate + CoA [RHEA:38167]
  2-(9Z-octadecenoyl)-glycerol + hexadecanoyl-CoA = 1-hexadecanoyl-2-(9Z-octadecenoyl)-sn-glycerol + CoA [RHEA:38071]
  13-cis-retinol + hexadecanoyl-CoA = 13-cis-retinyl hexadecanoate + CoA [RHEA:55296]
  hexadecane-1,2-diol + 2 hexadecanoyl-CoA = 1,2-O,O-dihexadecanoyl-1,2-hexadecanediol + 2 CoA [RHEA:38211]
  hexadecane-1,2-diol + hexadecanoyl-CoA = 2-hydroxyhexadecyl hexadecanoate + CoA [RHEA:38171]
  1-O-(9Z-octadecenyl)-glycerol + (9Z)-octadecenoyl-CoA = 1-O-(9Z-octadecyl)-3-(9Z-octadecenoyl)-glycerol + CoA [RHEA:55340]
  2-(9Z-octadecenoyl)-glycerol + (9Z)-octadecenoyl-CoA = 1,2-di-(9Z-octadecenoyl)-sn-glycerol + CoA [RHEA:37911]
  1-(9Z-octadecenoyl)-glycerol + (9Z)-octadecenoyl-CoA = 1,2-di-(9Z-octadecenoyl)-glycerol + CoA [RHEA:37915]
  1,2-di-(9Z-octadecenoyl)-sn-glycerol + (9Z)-octadecenoyl-CoA = 1,2,3-tri-(9Z-octadecenoyl)-glycerol + CoA [RHEA:38219]
  all-trans-retinol + hexadecanoyl-CoA = all-trans-retinyl hexadecanoate + CoA [RHEA:38175]
  all-trans-retinol + an acyl-CoA = an all-trans-retinyl ester + CoA [RHEA:11488]
  1,2-di-(9Z-octadecenoyl)-sn-glycerol + hexadecanoyl-CoA = 1,2-di-(9Z)-octadecenoyl-3-hexadecanoyl-sn-glycerol + CoA [RHEA:38163]
  1,2-di-(9Z-octadecenoyl)-glycerol + (9Z)-octadecenoate + H(+) = 1,2,3-tri-(9Z-octadecenoyl)-glycerol + H2O [RHEA:38379]
  1,3-di-(9Z-octadecenoyl)-glycerol + (9Z)-octadecenoyl-CoA = 1,2,3-tri-(9Z-octadecenoyl)-glycerol + CoA [RHEA:38435]
  an acyl-CoA + a 1,2-diacyl-sn-glycerol = a triacyl-sn-glycerol + CoA [RHEA:10868]
  1-octadecanoyl-2-(5Z,8Z,11Z,14Z-eicosatetraenoyl)-sn-glycerol + (9Z)-octadecenoyl-CoA = 1-octadecanoyl-2-(5Z,8Z,11Z,14Z)-eicosatetraenoyl-3-(9Z)-octadecenoyl-sn-glycerol + CoA [RHEA:38307]
  2,3-di-(9Z)-octadecenoyl-sn-glycerol + (9Z)-octadecenoyl-CoA = 1,2,3-tri-(9Z-octadecenoyl)-glycerol + CoA [RHEA:38439]
  1-O-(9Z-octadecyl)-3-(9Z-octadecenoyl)-glycerol + (9Z)-octadecenoyl-CoA = 1-O-(9Z-octadecenyl)-2,3-di-(9Z-octadecenoyl)glycerol + CoA [RHEA:55344]
Member: diacylglycerol kinase (ATP) (EC 2.7.1.107). Genes: ENSMMOG00000001090.1 (A0A3Q3VK17), ENSMMOG00000004284.1 (A0A3Q3VV02), ENSMMOG00000014534.1 (A0A3Q3XAA2)
  1,2-di-(9Z-octadecenoyl)-sn-glycerol + ATP = 1,2-di-(9Z-octadecenoyl)-sn-glycero-3-phosphate + ADP + H(+) [RHEA:40327]
  a 1,2-diacyl-sn-glycerol + ATP = a 1,2-diacyl-sn-glycero-3-phosphate + ADP + H(+) [RHEA:10272]
Member: diacylglycerol kinase (ATP) (EC 2.7.1.107). Genes: ENSMMOG00000004656.1 (A0A3Q3VWG9), ENSMMOG00000006766.1 (A0A3Q3W9X6), ENSMMOG00000018315.1 (A0A3Q3XDY5)
  1,2-di-(9Z-octadecenoyl)-sn-glycerol + ATP = 1,2-di-(9Z-octadecenoyl)-sn-glycero-3-phosphate + ADP + H(+) [RHEA:40327]
  a 1,2-diacyl-sn-glycerol + ATP = a 1,2-diacyl-sn-glycero-3-phosphate + ADP + H(+) [RHEA:10272]
  1-octadecanoyl-2-(5Z,8Z,11Z,14Z-eicosatetraenoyl)-sn-glycerol + ATP = 1-octadecanoyl-2-(5Z,8Z,11Z,14Z-eicosatetraenoyl)-sn-glycero-3-phosphate + ADP + H(+) [RHEA:40323]
Member: diacylglycerol kinase (ATP) (EC 2.7.1.107). Genes: ENSMMOG00000003870.1 (A0A3Q3VTV6), ENSMMOG00000002638.1 (A0A3Q3VWH1)
  1,2-di-(9Z-octadecenoyl)-sn-glycerol + ATP = 1,2-di-(9Z-octadecenoyl)-sn-glycero-3-phosphate + ADP + H(+) [RHEA:40327]
  a 1,2-diacyl-sn-glycerol + ATP = a 1,2-diacyl-sn-glycero-3-phosphate + ADP + H(+) [RHEA:10272]
  1-octadecanoyl-2-(5Z,8Z,11Z,14Z-eicosatetraenoyl)-sn-glycerol + ATP = 1-octadecanoyl-2-(5Z,8Z,11Z,14Z-eicosatetraenoyl)-sn-glycero-3-phosphate + ADP + H(+) [RHEA:40323]
  1,2-didecanoyl-sn-glycerol + ATP = 1,2-didecanoyl-sn-glycero-3-phosphate + ADP + H(+) [RHEA:43428]
